A KEGG organism pathway
Organism: Bombus pascuorum (common carder bee) (Eukaryotes > Animals > Insects > Hymenoptera)
Projected from a reference pathway through KEGG orthologs, so not all of it need apply to this organism.

Reactions
* Phosphatidylcholine <=> Arachidonate. Phosphatidylcholine + H2O <=> 1-Acyl-sn-glycero-3-phosphocholine + Arachidonate (R01317, EC 3.1.1.4). Catalysed by secretory phospholipase A2: 132908586, 132911527, Pla2 (132911528), 132912661, GXIVsPLA2 (132913475), 132913905, 132914231; calcium-independent phospholipase A2: iPLA2-VIA (132913173).
* Prostaglandin F2alpha => 15-Keto-prostaglandin F2alpha. Prostaglandin F2alpha + NAD+ <=> 15-Keto-prostaglandin F2alpha + NADH + H+ (R02683, EC 1.1.1.141). Catalysed by 15-hydroxyprostaglandin dehydrogenase (NAD): 132908726, 132908734, 132908736, 132908738, 132909114.
* Prostaglandin H2 <=> Prostaglandin E2 (R02265, EC 5.3.99.3). Catalysed by microsomal prostaglandin-E synthase 2: Su(P) (132909257); cytosolic prostaglandin-E synthase: p23 (132911050).
* Prostaglandin E2 => (5Z,13E)-11alpha-Hydroxy-9,15-dioxoprost-5,13-dienoate. Prostaglandin E2 + NAD+ <=> (5Z,13E)-11alpha-Hydroxy-9,15-dioxoprost-5,13-dienoate + NADH + H+ (R02580, EC 1.1.1.141). Catalysed by 15-hydroxyprostaglandin dehydrogenase (NAD): 132908726, 132908734, 132908736, 132908738, 132909114.
* (5Z,13E)-11alpha-Hydroxy-9,15-dioxoprost-5,13-dienoate => (5Z)-11alpha-Hydroxy-9,15-dioxoprostanoate. (5Z)-11alpha-Hydroxy-9,15-dioxoprostanoate + NAD+ <=> (5Z,13E)-11alpha-Hydroxy-9,15-dioxoprost-5,13-dienoate + NADH + H+ (R04556, EC 1.3.1.48). Catalysed by prostaglandin reductase 1: 132904458.
* (5Z,13E)-11alpha-Hydroxy-9,15-dioxoprost-5,13-dienoate => (5Z)-11alpha-Hydroxy-9,15-dioxoprostanoate. (5Z)-11alpha-Hydroxy-9,15-dioxoprostanoate + NADP+ <=> (5Z,13E)-11alpha-Hydroxy-9,15-dioxoprost-5,13-dienoate + NADPH + H+ (R04557, EC 1.3.1.48). Catalysed by prostaglandin reductase 1: 132904458.
* Prostaglandin E2 => Prostaglandin F2alpha. Prostaglandin F2alpha + NADP+ <=> Prostaglandin E2 + NADPH + H+ (R02581, EC 1.1.1.184, 1.1.1.189). Catalysed by carbonyl reductase 1: 132909146.
* Prostaglandin H2 <=> Prostaglandin D2 (R02266, EC 5.3.99.2). Catalysed by prostaglandin-H2 D-isomerase / glutathione transferase: GstS1 (132909651), 132909652, 132909653, GstS4 (132909807).
* 15(S)-HPETE => (15S)-15-Hydroxy-5,8,11-cis-13-trans-eicosatetraenoate. 2 Glutathione + 15(S)-HPETE <=> Glutathione disulfide + (15S)-15-Hydroxy-5,8,11-cis-13-trans-eicosatetraenoate + H2O (R07035, EC 1.11.1.12). Catalysed by phospholipid-hydroperoxide glutathione peroxidase: 132912831.
* Leukotriene B4 => 12-Keto-leukotriene B4. Leukotriene B4 + NAD+ <=> 12-Keto-leukotriene B4 + H+ + NADH (R03863, EC 1.3.1.48). Catalysed by prostaglandin reductase 1: 132904458.
* Leukotriene B4 => 12-Keto-leukotriene B4. Leukotriene B4 + NADP+ <=> 12-Keto-leukotriene B4 + H+ + NADPH (R03864, EC 1.3.1.48). Catalysed by prostaglandin reductase 1: 132904458.
* Leukotriene C4 => Leukotriene D4. Leukotriene C4 + H2O <=> Leukotriene D4 + L-Glutamate (R09875, EC 3.4.19.14). Catalysed by gamma-glutamyltranspeptidase / glutathione hydrolase / leukotriene-C4 hydrolase: 132905064, 132912706.
* 5(S)-HPETE => 5(S)-HETE. 2 Glutathione + 5(S)-HPETE <=> Glutathione disulfide + 5(S)-HETE + H2O (R07034, EC 1.11.1.12). Catalysed by phospholipid-hydroperoxide glutathione peroxidase: 132912831.
* 12(S)-HPETE => 12(S)-HETE. 2 Glutathione + 12(S)-HPETE <=> Glutathione disulfide + 12(S)-HETE + H2O (R13043, EC 1.11.1.12). Catalysed by phospholipid-hydroperoxide glutathione peroxidase: 132912831.

Name of this pathway: Arachidonic acid metabolism - Bombus pascuorum (common carder bee)
KEGG pathway bpas00590
Class: Metabolism > Lipid metabolism
